Organism: Lactovum miscens. Proteins placed by automatic annotation (unreviewed entries).

Sub-pathway: 2-dehydro-3-deoxy-D-gluconate from pectin
Step 4 of 5: 5-dehydro-4-deoxy-D-glucuronate isomerase (EC 5.3.1.17). Genes: kduI (HNQ37_000525, A0A841C4B0)
  5-dehydro-4-deoxy-D-glucuronate = 3-deoxy-D-glycero-2,5-hexodiulosonate [RHEA:23896]

Pathway: pectin degradation (glycan metabolism) in Lactovum miscens.
